Gut microbiome atlas model msp_0559: Transport
Organism: unclassified Lachnoclostridium (metagenomic species pangenome msp_0559)
159 reactions.
The model file names no subsystems; reactions are grouped by the subsystem or pathway that their identifiers have in BiGG, VMH, KEGG or MetaCyc, so a group may be only a fragment of its pathway.

reaction | equation | compartment | EC | gene rule | PMID
t_Cl | Cl- [boundary] ⇌ Cl- [cytosol] | several | - | - | -
t_Sulfate | Sulfate [boundary] ⇌ Sulfate [cytosol] | several | - | - | -
t_Cu2+ | Cu2+ [boundary] ⇌ Cu2+ [cytosol] | several | - | - | -
t_Mg | Mg [boundary] ⇌ Mg [cytosol] | several | - | - | -
t_Ca2+ | Ca2+ [boundary] ⇌ Ca2+ [cytosol] | several | - | - | -
t_NH3 | NH3 [boundary] ⇌ NH3 [cytosol] | several | - | - | -
t_H2O | H2O [boundary] ⇌ H2O [cytosol] | several | - | - | -
t_Biomass | Biomass [boundary] ⇌ Biomass [cytosol] | several | - | - | -
t_D-Lactate | D-Lactate [boundary] ⇌ D-Lactate [cytosol] | several | - | - | -
t_Ethanol | Ethanol [boundary] ⇌ Ethanol [cytosol] | several | - | - | -
t_Formate | Formate [boundary] ⇌ Formate [cytosol] | several | - | - | -
t_H2 | H2 [boundary] ⇌ H2 [cytosol] | several | - | - | -
t_L-Lactate | L-Lactate [boundary] ⇌ L-Lactate [cytosol] | several | - | - | -
t_Nitrite | Nitrite [boundary] ⇌ Nitrite [cytosol] | several | - | - | -
t_Phosphate | Phosphate [boundary] ⇌ Phosphate [cytosol] | several | - | - | -
t_Propionate | Propionate [boundary] ⇌ Propionate [cytosol] | several | - | - | -
t_O2 | O2 [boundary] ⇌ O2 [cytosol] | several | - | - | -
t_D-Glucose | D-Glucose [boundary] ⇌ D-Glucose [cytosol] | several | - | - | -
t_CO2 | CO2 [boundary] ⇌ CO2 [cytosol] | several | - | - | -
t_Acetate | Acetate [boundary] ⇌ Acetate [cytosol] | several | - | - | -
t_Succinate | Succinate [boundary] ⇌ Succinate [cytosol] | several | - | - | -
t_H2S | H2S [boundary] ⇌ H2S [cytosol] | several | - | - | -
t_Fe2 | Fe2+ [boundary] ⇌ Fe2+ [cytosol] | several | - | - | -
t_fe3 | fe3 [boundary] ⇌ fe3 [cytosol] | several | - | - | -
t_Acetaldehyde | Acetaldehyde [boundary] ⇌ Acetaldehyde [cytosol] | several | - | - | -
t_Adenosine | Adenosine [boundary] ⇌ Adenosine [cytosol] | several | - | - | -
t_Allantoin | Allantoin [boundary] ⇌ Allantoin [cytosol] | several | - | - | -
t_AMP | AMP [boundary] ⇌ AMP [cytosol] | several | - | - | -
t_Amylotriose | Amylotriose [boundary] ⇌ Amylotriose [cytosol] | several | - | - | -
t_BIOT | BIOT [boundary] ⇌ BIOT [cytosol] | several | - | - | -
t_Choline | Choline [boundary] ⇌ Choline [cytosol] | several | - | - | -
t_Cytidine | Cytidine [boundary] ⇌ Cytidine [cytosol] | several | - | - | -
t_Cytosine | Cytosine [boundary] ⇌ Cytosine [cytosol] | several | - | - | -
t_DAlanine | D-Alanine [boundary] ⇌ D-Alanine [cytosol] | several | - | - | -
t_Deoxyadenosine | Deoxyadenosine [boundary] ⇌ Deoxyadenosine [cytosol] | several | - | - | -
t_Deoxycytidine | Deoxycytidine [boundary] ⇌ Deoxycytidine [cytosol] | several | - | - | -
t_Deoxyguanosine | Deoxyguanosine [boundary] ⇌ Deoxyguanosine [cytosol] | several | - | - | -
t_Deoxyinosine | Deoxyinosine [boundary] ⇌ Deoxyinosine [cytosol] | several | - | - | -
t_Deoxyuridine | Deoxyuridine [boundary] ⇌ Deoxyuridine [cytosol] | several | - | - | -
t_DRibose | D-Ribose [boundary] ⇌ D-Ribose [cytosol] | several | - | - | -
t_DSerine | D-Serine [boundary] ⇌ D-Serine [cytosol] | several | - | - | -
t_Glycerol | Glycerol [boundary] ⇌ Glycerol [cytosol] | several | - | - | -
t_GSH | GSH [boundary] ⇌ GSH [cytosol] | several | - | - | -
t_Guanine | Guanine [boundary] ⇌ Guanine [cytosol] | several | - | - | -
t_H2S2O3 | H2S2O3 [boundary] ⇌ H2S2O3 [cytosol] | several | - | - | -
t_Heme | Heme [boundary] ⇌ Heme [cytosol] | several | - | - | -
t_Homocysteine | Homocysteine [boundary] ⇌ Homocysteine [cytosol] | several | - | - | -
t_HYXN | HYXN [boundary] ⇌ HYXN [cytosol] | several | - | - | -
t_Inosine | Inosine [boundary] ⇌ Inosine [cytosol] | several | - | - | -
t_LACT | LACT [boundary] ⇌ LACT [cytosol] | several | - | - | -
t_LAlanine | L-Alanine [boundary] ⇌ L-Alanine [cytosol] | several | - | - | -
t_LArabinose | L-Arabinose [boundary] ⇌ L-Arabinose [cytosol] | several | - | - | -
t_LArginine | L-Arginine [boundary] ⇌ L-Arginine [cytosol] | several | - | - | -
t_LAsparagine | L-Asparagine [boundary] ⇌ L-Asparagine [cytosol] | several | - | - | -
t_LAspartate | L-Aspartate [boundary] ⇌ L-Aspartate [cytosol] | several | - | - | -
t_LCysteine | L-Cysteine [boundary] ⇌ L-Cysteine [cytosol] | several | - | - | -
t_LGlutamate | L-Glutamate [boundary] ⇌ L-Glutamate [cytosol] | several | - | - | -
t_LGlutamine | L-Glutamine [boundary] ⇌ L-Glutamine [cytosol] | several | - | - | -
t_LHistidine | L-Histidine [boundary] ⇌ L-Histidine [cytosol] | several | - | - | -
t_LInositol | L-Inositol [boundary] ⇌ L-Inositol [cytosol] | several | - | - | -
t_LIsoleucine | L-Isoleucine [boundary] ⇌ L-Isoleucine [cytosol] | several | - | - | -
t_LLeucine | L-Leucine [boundary] ⇌ L-Leucine [cytosol] | several | - | - | -
t_LLysine | L-Lysine [boundary] ⇌ L-Lysine [cytosol] | several | - | - | -
t_LMethionine | L-Methionine [boundary] ⇌ L-Methionine [cytosol] | several | - | - | -
t_LPhenylalanine | L-Phenylalanine [boundary] ⇌ L-Phenylalanine [cytosol] | several | - | - | -
t_LThreonine | L-Threonine [boundary] ⇌ L-Threonine [cytosol] | several | - | - | -
t_LTryptophan | L-Tryptophan [boundary] ⇌ L-Tryptophan [cytosol] | several | - | - | -
t_LTyrosine | L-Tyrosine [boundary] ⇌ L-Tyrosine [cytosol] | several | - | - | -
t_LValine | L-Valine [boundary] ⇌ L-Valine [cytosol] | several | - | - | -
t_Maltose | Maltose [boundary] ⇌ Maltose [cytosol] | several | - | - | -
t_Niacin | Niacin [boundary] ⇌ Niacin [cytosol] | several | - | - | -
t_Ornithine | Ornithine [boundary] ⇌ Ornithine [cytosol] | several | - | - | -
t_PPi | PPi [boundary] ⇌ PPi [cytosol] | several | - | - | -
t_Pyridoxol | Pyridoxol [boundary] ⇌ Pyridoxol [cytosol] | several | - | - | -
t_XAN | XAN [boundary] ⇌ XAN [cytosol] | several | - | - | -
t_5Deoxyadenosine | 5'-Deoxyadenosine [boundary] ⇌ 5'-Deoxyadenosine [cytosol] | several | - | - | -
t_Acetoacetate | Acetoacetate [boundary] ⇌ Acetoacetate [cytosol] | several | - | - | -
t_Calomide | Calomide [boundary] ⇌ Calomide [cytosol] | several | - | - | -
t_Cbl | Cbl [boundary] ⇌ Cbl [cytosol] | several | - | - | -
t_Citrate | Citrate [boundary] ⇌ Citrate [cytosol] | several | - | - | -
t_CysGly | Cys-Gly [boundary] ⇌ Cys-Gly [cytosol] | several | - | - | -
t_Dulcose | Dulcose [boundary] ⇌ Dulcose [cytosol] | several | - | - | -
t_Glycine | Glycine [boundary] ⇌ Glycine [cytosol] | several | - | - | -
t_Glycolaldehyde | Glycolaldehyde [boundary] ⇌ Glycolaldehyde [cytosol] | several | - | - | -
t_LProline | L-Proline [boundary] ⇌ L-Proline [cytosol] | several | - | - | -
t_Maltohexaose | Maltohexaose [boundary] ⇌ Maltohexaose [cytosol] | several | - | - | -
t_Methanol | Methanol [boundary] ⇌ Methanol [cytosol] | several | - | - | -
t_NAcetylDglucosamine | N-Acetyl-D-glucosamine [boundary] ⇌ N-Acetyl-D-glucosamine [cytosol] | several | - | - | -
t_PM | PM [boundary] ⇌ PM [cytosol] | several | - | - | -
t_Putrescine | Putrescine [boundary] ⇌ Putrescine [cytosol] | several | - | - | -
t_Pyridoxal | Pyridoxal [boundary] ⇌ Pyridoxal [cytosol] | several | - | - | -
t_Riboflavin | Riboflavin [boundary] ⇌ Riboflavin [cytosol] | several | - | - | -
t_Salicin | Salicin [boundary] ⇌ Salicin [cytosol] | several | - | - | -
t_Sorbitol | Sorbitol [boundary] ⇌ Sorbitol [cytosol] | several | - | - | -
t_Spermidine | Spermidine [boundary] ⇌ Spermidine [cytosol] | several | - | - | -
t_Sucrose | Sucrose [boundary] ⇌ Sucrose [cytosol] | several | - | - | -
t_Taurine | Taurine [boundary] ⇌ Taurine [cytosol] | several | - | - | -
t_Thiamin | Thiamin [boundary] ⇌ Thiamin [cytosol] | several | - | - | -
t_Thyminose | Thyminose [boundary] ⇌ Thyminose [cytosol] | several | - | - | -
t_TRHL | TRHL [boundary] ⇌ TRHL [cytosol] | several | - | - | -
t_Uracil | Uracil [boundary] ⇌ Uracil [cytosol] | several | - | - | -
t_Uridine | Uridine [boundary] ⇌ Uridine [cytosol] | several | - | - | -
t_Ursin | Ursin [boundary] ⇌ Ursin [cytosol] | several | - | - | -
t_Mn2+ | Mn2+ [boundary] ⇌ Mn2+ [cytosol] | several | - | - | -
t_Formaldehyde | Formaldehyde [boundary] ⇌ Formaldehyde [cytosol] | several | - | - | -
t_Fumarate | Fumarate [boundary] ⇌ Fumarate [cytosol] | several | - | - | -
t_Oxidized glutathione | Oxidized glutathione [boundary] ⇌ Oxidized glutathione [cytosol] | several | - | - | -
t_Adenine | Adenine [boundary] ⇌ Adenine [cytosol] | several | - | - | -
t_Nicotinamide | Nicotinamide [boundary] ⇌ Nicotinamide [cytosol] | several | - | - | -
t_Co2+ | Co2+ [boundary] ⇌ Co2+ [cytosol] | several | - | - | -
t_D-Glutamate | D-Glutamate [boundary] ⇌ D-Glutamate [cytosol] | several | - | - | -
t_Nitrate | Nitrate [boundary] ⇌ Nitrate [cytosol] | several | - | - | -
t_Chorismate | Chorismate [boundary] ⇌ Chorismate [cytosol] | several | - | - | -
t_Folate | Folate [boundary] ⇌ Folate [cytosol] | several | - | - | -
t_N-Acetyl-D-mannosamine | N-Acetyl-D-mannosamine [boundary] ⇌ N-Acetyl-D-mannosamine [cytosol] | several | - | - | -
t_Siroheme | Siroheme [boundary] ⇌ Siroheme [cytosol] | several | - | - | -
t_Menaquinone 7 | Menaquinone 7 [boundary] ⇌ Menaquinone 7 [cytosol] | several | - | - | -
rxn13727: NADH dehydrogenase (menaquinone-7 & 4 protons) | NADH [cytosol] + 5 H+ [cytosol] + Menaquinone 7 [cytosol] → NAD [cytosol] + mql7 [cytosol] + 4 H+ [extracellularC] | several | 1.6.5.3 | - | -
rxn12665: NADH dehydrogenase (Menaquinone 7 & 2 protons) | NADH [cytosol] + 3 H+ [cytosol] + Menaquinone 7 [cytosol] → NAD [cytosol] + mql7 [cytosol] + 2 H+ [extracellularC] | several | - | - | -
t_2-Demethylmenaquinone 8 | 2-Demethylmenaquinone 8 [boundary] ⇌ 2-Demethylmenaquinone 8 [cytosol] | several | - | - | -
rxn08974: NADH dehydrogenase (demethylmenaquinone-8 & 3 protons) (periplasm) | NADH [cytosol] + 2-Demethylmenaquinone 8 [cytosol] + H+ [extracellularC] → NAD [cytosol] + 2-Demethylmenaquinol 8 [cytosol] | several | 1.6.5.3 | - | -
rxn10124: NADH dehydrogenase (demethylmenaquinone-8 & 2.8 protons) | NADH [cytosol] + 3.8 H+ [cytosol] + 2-Demethylmenaquinone 8 [cytosol] → NAD [cytosol] + 2-Demethylmenaquinol 8 [cytosol] + 2.8 H+ [extracellularC] | several | 1.6.5.3 | - | -
t_Menaquinone 8 | Menaquinone 8 [boundary] ⇌ Menaquinone 8 [cytosol] | several | - | - | -
rxn08973: NADH dehydrogenase (menaquinone-8 & 3 protons) (periplasm) | NADH [cytosol] + 4 H+ [cytosol] + Menaquinone 8 [cytosol] → NAD [cytosol] + Menaquinol 8 [cytosol] + 3 H+ [extracellularC] | several | 1.6.5.3 | - | -
rxn10123: NADH dehydrogenase (menaquinone-8 & 2 protons) | NADH [cytosol] + 3 H+ [cytosol] + Menaquinone 8 [cytosol] → NAD [cytosol] + Menaquinol 8 [cytosol] + 2 H+ [extracellularC] | several | 1.6.5.3 | - | -
t_Ubiquinone-8 | Ubiquinone-8 [boundary] ⇌ Ubiquinone-8 [cytosol] | several | - | - | -
t_2-Oxobutyrate | 2-Oxobutyrate [boundary] ⇌ 2-Oxobutyrate [cytosol] | several | - | - | -
t_3MOP | 3MOP [boundary] ⇌ 3MOP [cytosol] | several | - | - | -
t_Neu5Ac | Neu5Ac [boundary] ⇌ Neu5Ac [cytosol] | several | - | - | -
t_Glycerol-3-phosphate | Glycerol-3-phosphate [boundary] ⇌ Glycerol-3-phosphate [cytosol] | several | - | - | -
t_H+ | H+ [boundary] ⇌ H+ [cytosol] | several | - | - | -
t_indol | indol [boundary] ⇌ indol [cytosol] | several | - | - | -
t_Nicotinamide ribonucleotide | Nicotinamide ribonucleotide [boundary] ⇌ Nicotinamide ribonucleotide [cytosol] | several | - | - | -
t_PAN | PAN [boundary] ⇌ PAN [cytosol] | several | - | - | -
t_Pyridoxal phosphate | Pyridoxal phosphate [boundary] ⇌ Pyridoxal phosphate [cytosol] | several | - | - | -
t_Zn2+ | Zn2+ [boundary] ⇌ Zn2+ [cytosol] | several | - | - | -
t_1,2-Diacyl-sn-glycerol dioctadecanoyl | 1,2-Diacyl-sn-glycerol dioctadecanoyl [boundary] ⇌ 1,2-Diacyl-sn-glycerol dioctadecanoyl [cytosol] | several | - | - | -
t_meso-2,6-Diaminopimelate | meso-2,6-Diaminopimelate [boundary] ⇌ meso-2,6-Diaminopimelate [cytosol] | several | - | - | -
t_L-Serine | L-Serine [boundary] ⇌ L-Serine [cytosol] | several | - | - | -
t_D-Fructose | D-Fructose [boundary] ⇌ D-Fructose [cytosol] | several | - | - | -
t_D-Mannose | D-Mannose [boundary] ⇌ D-Mannose [cytosol] | several | - | - | -
t_D-Mannitol | D-Mannitol [boundary] ⇌ D-Mannitol [cytosol] | several | - | - | -
t_beta D-Galactose | beta D-Galactose [boundary] ⇌ beta D-Galactose [cytosol] | several | - | - | -
t_L-Fucose | L-Fucose [boundary] ⇌ L-Fucose [cytosol] | several | - | - | -
t_Arabinan | Arabinan [boundary] ⇌ Arabinan [cytosol] | several | - | - | -
t_Starch | Starch [boundary] ⇌ Starch [cytosol] | several | - | - | -
t_octanoate | octanoate [boundary] ⇌ octanoate [cytosol] | several | - | - | -
t_Melibiose | Melibiose [boundary] ⇌ Melibiose [cytosol] | several | - | - | -
t_Amylose | Amylose [boundary] ⇌ Amylose [cytosol] | several | - | - | -
t_Raffinose_Melitose | Melitose [boundary] ⇌ Melitose [cytosol] | several | - | - | -
t_Isovaleric_acid | Isovaleric acid [boundary] ⇌ Isovaleric acid [cytosol] | several | - | - | -
t_H2O2 | H2O2 [boundary] ⇌ H2O2 [cytosol] | several | - | - | -
t_Nitric_oxide | NO [boundary] ⇌ NO [cytosol] | several | - | - | -
rxn08972: NADH dehydrogenase (ubiquinone-8 & 3 protons) (periplasm) | NADH [cytosol] + 4 H+ [cytosol] + Ubiquinone-8 [cytosol] → NAD [cytosol] + Ubiquinol-8 [cytosol] + 3 H+ [extracellularC] | several | 1.6.5.3 | - | -
rxn06111: NADH:ubiquinone oxidoreductase | QH2 [cytosol] → Q [cytosol] + 2 H+ [extracellularC] | several | 1.6.5.3, 1.6.99.3 | - | -
rxn13726: NADH dehydrogenase (ubiquinone-8 & 4 protons) | NADH [cytosol] + 5 H+ [cytosol] + Ubiquinone-8 [cytosol] → NAD [cytosol] + Ubiquinol-8 [cytosol] + 4 H+ [extracellularC] | several | 1.6.5.3 | - | -
rxn13729: NADH dehydrogenase (methylmenaquinone-7 & 4 protons) | NADH [cytosol] + 5 H+ [cytosol] + methylmenaquinone 7 [cytosol] → NAD [cytosol] + methymenaquinol 7 [cytosol] + 4 H+ [extracellularC] | several | 1.6.5.3 | - | -
rxn10122: NADH dehydrogenase (ubiquinone-8 & 3.5 protons) | NADH [cytosol] + 4.5 H+ [cytosol] + Ubiquinone-8 [cytosol] → NAD [cytosol] + Ubiquinol-8 [cytosol] + 3.5 H+ [extracellularC] | several | 1.6.5.3 | - | -
t_Sulfite | Sulfite [boundary] ⇌ Sulfite [cytosol] | several | - | - | -